Organism: Zostera marina
Source: MapMan bin assignment (PLAZA 5.0)

Genes assigned to this bin (1):
- Zosma04g08360

MapMan bin: Phytohormone action > brassinosteroid > perception and signal transduction > protein kinase (BIN2)
Identifier: 11.3.2.3
Parent bin: Phytohormone action > brassinosteroid > perception and signal transduction
